Bifidobacterium pseudocatenulatum YIT11956

Carbohydrate-active enzymes of this genome, by CAZy family (locus or protein name [GenBank protein]).
Taxonomy ID: 28026
Lineage: cellular organisms; Bacteria; Bacillati; Actinomycetota; Actinomycetes; Bifidobacteriales; Bifidobacteriaceae; Bifidobacterium
Glycoside Hydrolases (GH) in 60 proteins; GlycosylTransferases (GT) in 26 proteins; Carbohydrate Esterases (CE) in 3 proteins; Carbohydrate-Binding Modules (CBM) in 11 proteins

GH1
  KYE72_00410 [UDG86578.1]
GH2
  KYE72_09540 [UDG87527.1]
  KYE72_00430 [UDG86581.1]
  KYE72_09340 [UDG86417.1]
  KYE72_09350 [UDG86418.1]
GH3
  KYE72_09795 [UDG86480.1]
  KYE72_03625 [UDG87136.1]
  KYE72_09635 [UDG86458.1]
  KYE72_07815 [UDG86162.1]
  KYE72_07860 [UDG86169.1]
GH5
  KYE72_07880 [UDG86173.1]
  KYE72_07870 [UDG86171.1]
GH8
  KYE72_01705 [UDG86800.1]
GH13
  KYE72_01450 [UDG86757.1]
  KYE72_00345 (GtfA) [UDG86566.1]
  KYE72_09725 [UDG86470.1]
  KYE72_00355 (fragment) [UDG87375.1]
  KYE72_09485 [UDG86435.1]
  KYE72_08760 [UDG86322.1]
GH13+CBM41+CBM41+CBM48+GH13
  KYE72_04065 (PulA) [UDG87215.1]
GH18+CBM5
  KYE72_09280 [UDG87517.1]
GH20
  KYE72_09305 [UDG86410.1]
GH25
  KYE72_09080 [UDG86376.1]
GH26
  KYE72_09375 (fragment) [UDG86421.1]
GH31
  KYE72_08470 [UDG86274.1]
  KYE72_08275 [UDG86240.1]
GH32
  KYE72_07565 [UDG86119.1]
GH36
  KYE72_00815 [UDG87387.1]
  KYE72_09750 [UDG86475.1]
  KYE72_00445 [UDG86584.1]
  KYE72_09235 [UDG86399.1]
GH42
  KYE72_02655 [UDG86966.1]
  KYE72_07895 [UDG86176.1]
  KYE72_08555 [UDG86288.1]
GH43
  KYE72_00890 [UDG86660.1]
  KYE72_00925 [UDG86667.1]
  KYE72_00895 [UDG86661.1]
  KYE72_02410 [UDG86919.1]
  KYE72_00885 [UDG87388.1]
  KYE72_00700 (fragment) [UDG87382.1]
  KYE72_00905 [UDG86663.1]
GH43+CBM91
  KYE72_01710 [UDG86801.1]
  KYE72_01695 [UDG86798.1]
  KYE72_02435 [UDG86924.1]
  KYE72_07875 [UDG86172.1]
GH51
  KYE72_02660 [UDG86967.1]
  KYE72_09220 [UDG86397.1]
GH77
  KYE72_01750 (MalQ) [UDG86808.1]
  KYE72_09455 (MalQ) [UDG86430.1]
GH78
  KYE72_07835 [UDG86166.1]
GH120
  KYE72_01700 [UDG86799.1]
GH121
  KYE72_00695 [UDG86628.1]
GH125
  KYE72_07235 [UDG86066.1]
GH127
  KYE72_00690 [UDG86627.1]
GH146
  KYE72_00935 (fragment) [UDG86669.1]
GH172
  KYE72_09270 [UDG87516.1]
GHnc
  KYE72_08255 [UDG86237.1]
GT2
  KYE72_02300 [UDG86901.1]
  KYE72_02290 [UDG86899.1]
  KYE72_00615 [UDG86614.1]
  KYE72_09275 [UDG86406.1]
  KYE72_09050 [UDG86372.1]
  KYE72_09005 [UDG86365.1]
  KYE72_09070 [UDG86374.1]
  KYE72_08405 [UDG86262.1]
  KYE72_06520 [UDG85945.1]
  KYE72_08355 [UDG86254.1]
  KYE72_08370 [UDG86257.1]
GT4
  KYE72_04305 (GlgA) [UDG87257.1]
  KYE72_08390 (fragment) [UDG87500.1]
  KYE72_02990 [UDG87022.1]
  KYE72_08395 [UDG86260.1]
  KYE72_08380 [UDG86258.1]
  KYE72_08385 [UDG86259.1]
GT28
  KYE72_07260 [UDG86070.1]
GT35
  KYE72_00120 [UDG86527.1]
GT51
  KYE72_00940 [UDG86670.1]
  KYE72_08195 [UDG86226.1]
GT119
  KYE72_07265 [UDG86071.1]
  KYE72_00175 [UDG86538.1]
GT122
  KYE72_08430 [UDG86267.1]
GTnc
  KYE72_08375 [UDG87499.1]
  KYE72_03730 [UDG87428.1]
CE2
  KYE72_00400 [UDG86576.1]
CE9
  KYE72_09295 [UDG87518.1]
CE20
  KYE72_02440 [UDG86925.1]
CBM48+GH13
  KYE72_01765 (GlgX) [UDG86811.1]
  KYE72_03765 (GlgB) [UDG87159.1]
  KYE72_03920 (GlgX) [UDG87189.1]
CBM50
  KYE72_07325 [UDG87481.1]